Amino acid metabolism > biosynthesis > aspartate family > aspartate-derived amino acids > methionine > S-methylmethionine cycle > homocysteine S-methyltransferase
Ceratophyllum demersum, MapMan bin assignment (PLAZA 5.0)

Identifier: 4.1.2.2.6.3.1
Parent bin: Amino acid metabolism > biosynthesis > aspartate family > aspartate-derived amino acids > methionine > S-methylmethionine cycle

Genes assigned to this bin (4):
CDE06G0195, CDE06G2482, CDE07G0935, CDE09G1215
